methyl indole-3-acetate interconversion

Organism: Helianthus annuus
Source: SunflowerCyc enzyme list, placed on PMN pathways by enzyme name (computationally predicted pathway/genome database)

Identifier: PWY-6303
Synonyms: MeIAA interconversion; Methyl IAA biosynthesis
Pathway class: Auxin Biosynthesis; Metabolite Interconversion
Linked pathways: (indol-3-yl)acetate -> indole-3-acetate biosynthesis II
Evidence in the reference record: experimental
References: PMID 16169896, 18467465

Summary (from the reference record of this pathway):
Indole-3-acetic acid (IAA) is an abundant form of the potent phytohormone auxin. It affects many aspects of plant growth and development and also participates in responses to biotic and abiotic stimuli [PMID 15749753, 18541211]. IAA can be conjugated to a number of small molecules, including sugars and amino acids and it can be modified with additional functional groups, including a methyl group. All of these additions, including methylation, can affect the biological activity and biochemical properties of this important hormone [PMID 15749753]. The biological relevance of methyl IAA (MeIAA) is still under investigation. The addition of a methyl group to IAA converts it from an acid to a nonpolar compound and should enable it to cross membranes more easily. [PMID 18467465]. Some experiments suggest that MeIAA is an inactive form of IAA [PMID 18467465]. On the other hand, several studies have shown that the exogenous application of MeIAA can cause auxin-like phenotypic changes in plants, and, in some cases, the phenotypes are even stronger than when IAA is applied directly [PMID 16169896, 17926040]. Therefore, if MeIAA is inactive, this suggests that plants must have adequate levels of MeIAA methylesterase activity to convert exogenously applied MeIAA to IAA. Endogenous MeIAA, like methyl salicylate [PMID 17916738], may be a transport form of the hormone that is moved from its site of production to a site of auxin activity and then transformed into active IAA by methylesterases [PMID 18467465]. MeIAA is difficult to detect in plants [PMID 16169896, 18467465], and this compound only accumulates at very low levels in Arabidopsis [PMID 18367217] however it has been observed in a number of plant species (catalogued in KNApSAcK). In addition, the phenotypic effects caused by changes the levels of IAMT or MES activity in plants argue that this pathway is important for normal plant growth and development [PMID 16169896, 18467465]. Additional work will be needed to clarify the biological role of MeIAA and to identify the taxonomic distribution of this pathway that can reversibly methylate an important regulator of plant growth, development, and environmental response. Please note: Neither MeIAA nor MeIAA methylesterase activity have been experimentally verified in Populus trichocarpa or Picea glauca even though both have active IAA methyltransferases [PMID 17499822, 19369216]. However, it seems likely that the back reaction occurs. Notably, Populus trichocarpa and other Picea species do have predicted proteins with high similarity to the MeIAA methylesterase from Arabidopsis.

Steps:
1. S-adenosyl-L-methionine + (indol-3-yl)acetate => methyl (indol-3-yl)acetate + S-adenosyl-L-homocysteine (EC 2.1.1.278; RXN-9825)
   enzyme: indole-3-acetate carboxyl methyltransferase, encoded by HanXRQChr11g0334281
   follows step 2
2. methyl (indol-3-yl)acetate + H2O => H+ + (indol-3-yl)acetate + methanol (EC 3.1.1.1; RXN-10711)
   no enzyme is linked to this step in the database

Genes (1): HanXRQChr11g0334281
